# Arginine and proline metabolism - Acidithiobacillus ferrooxidans ATCC 53993
KEGG pathway afe00330
Organism: Acidithiobacillus ferrooxidans ATCC 53993 (Prokaryotes > Bacteria > other Pseudomonadota > Acidithiobacillus)
The steps and any description are KEGG's general ones. This genome's genes are matched to them by orthology.
Class: Metabolism > Amino acid metabolism

Proline biosynthesis, glutamate => proline (module M00015, complete in this genome)
1) L-Glutamate => L-Glutamyl 5-phosphate. ATP + L-Glutamate <=> ADP + L-Glutamyl 5-phosphate (R00239, EC 2.7.2.11). Catalysed by glutamate 5-kinase: Lferr_0459, Lferr_1460, Lferr_1889, Lferr_2088.
2) L-Glutamyl 5-phosphate => L-Glutamate 5-semialdehyde. L-Glutamate 5-semialdehyde + Orthophosphate + NADP+ <=> L-Glutamyl 5-phosphate + NADPH + H+ (R03313, EC 1.2.1.41). Catalysed by glutamate-5-semialdehyde dehydrogenase: Lferr_0615.
3) L-Glutamate 5-semialdehyde <=> (S)-1-Pyrroline-5-carboxylate. L-Glutamate 5-semialdehyde <=> (S)-1-Pyrroline-5-carboxylate + H2O (R03314). Non-enzymatic.
4) (S)-1-Pyrroline-5-carboxylate <=> L-Proline. L-Proline + NADP+ <=> (S)-1-Pyrroline-5-carboxylate + NADPH + H+ (R01251, EC 1.5.1.2). Catalysed by pyrroline-5-carboxylate reductase: Lferr_0439.

Polyamine biosynthesis, arginine => agmatine => putrescine => spermidine (module M00133, partly present)
1) L-Arginine => Agmatine. L-Arginine <=> Agmatine + CO2 (R00566, EC 4.1.1.19). Catalysed by arginine decarboxylase: Lferr_1186.
2) Agmatine => Putrescine. Reaction R01157. No gene is listed for this step.
3) New starting compound: S-Adenosyl-L-methionine => S-Adenosylmethioninamine. S-Adenosyl-L-methionine + H+ <=> S-Adenosylmethioninamine + CO2 (R00178, EC 4.1.1.50). Catalysed by S-adenosylmethionine decarboxylase: Lferr_0336.
4) S-Adenosylmethioninamine + Putrescine => Spermidine. S-Adenosylmethioninamine + Putrescine <=> 5'-Methylthioadenosine + Spermidine (R01920, EC 2.5.1.16). Catalysed by spermidine synthase: Lferr_0321, Lferr_0335, Lferr_1819.

Further reactions
* (S)-1-Pyrroline-5-carboxylate <=> L-Proline. L-Proline + NAD+ <=> (S)-1-Pyrroline-5-carboxylate + NADH + H+ (R01248, EC 1.5.1.2). Catalysed by pyrroline-5-carboxylate reductase: Lferr_0439.
* N-Carbamoylputrescine => Putrescine. N-Carbamoylputrescine + H2O <=> Putrescine + CO2 + Ammonia (R01152, EC 3.5.1.53). Catalysed by N-carbamoylputrescine amidase: Lferr_2154.
* L-Proline => Hydroxyproline. L-Proline + 2-Oxoglutarate + Oxygen <=> Hydroxyproline + Succinate + CO2 (R01252, EC 1.14.11.2). Catalysed by prolyl 4-hydroxylase: Lferr_2737.
* L-1-Pyrroline-3-hydroxy-5-carboxylate => Hydroxyproline. Hydroxyproline + NAD+ <=> L-1-Pyrroline-3-hydroxy-5-carboxylate + NADH + H+ (R03291, EC 1.5.1.2). Catalysed by pyrroline-5-carboxylate reductase: Lferr_0439.
* L-1-Pyrroline-3-hydroxy-5-carboxylate => Hydroxyproline. Hydroxyproline + NADP+ <=> L-1-Pyrroline-3-hydroxy-5-carboxylate + NADPH + H+ (R03293, EC 1.5.1.2). Catalysed by pyrroline-5-carboxylate reductase: Lferr_0439.
* L-erythro-4-Hydroxyglutamate => (4R)-4-Hydroxy-2-oxoglutarate. L-erythro-4-Hydroxyglutamate + 2-Oxoglutarate <=> (4R)-4-Hydroxy-2-oxoglutarate + L-Glutamate (R05052, EC 2.6.1.1). Catalysed by aspartate aminotransferase: Lferr_1687.

Modules complete in this genome
* Proline biosynthesis, glutamate => proline (M00015)
